Vitamin E biosynthesis

Organism: Jatropha curcas
Source: Plant Reactome R-JCU-1119287; GO: vitamin E biosynthetic process (GO:0010189)

Inferred computationally, by protein orthology, from the curated rice pathway; names of forms and residue numbers follow that pathway's proteins.

Part of: Cofactor biosyntheses

Steps in order:

Reaction 1: Conversion of HPP to HGTA
Inputs: HPP + O2
Outputs: CO2 + HGTA
Compartment: cytosol
Enzyme or catalyst: JcCB0093811.10, 4-hydroxyphenylpyruvate dioxygenase activity (EC 1.13.11.27)
Where:
  HPP = 3-(4-hydroxyphenyl)pyruvate
  HGTA = homogentisate
Next: step 2
Leads on, in another pathway, to: Homogentisate 1,2-dioxygenase (in tyrosine degradation I)

Reaction 2: Conversion of HGTA to MPBQ
Inputs: HGTA [chloroplast stroma] + phytyl-PP [chloroplast stroma]
Outputs: 2-methyl-6-phytyl-1,4-benzoquinone [chloroplast stroma] + CO2 [chloroplast] + PPi [chloroplast]
Enzyme or catalyst: Homologues of HPT1 [chloroplast inner membrane], homogentisate phytyltransferase activity (EC 2.5.1.115)
Where:
  phytyl-PP = (E)-3,7,11,15-tetramethylhexadec-2-en-1-yl diphosphate
  2-methyl-6-phytyl-1,4-benzoquinone = (R,R)-2-methyl-6-phytylhydroquinone
  Homologues of HPT1 = any of JcCA0075381.10, JcCB0158231.10, JcCA0098341.10
Next: step 3, step 6

Reaction 3: Conversion of MPBQ to DMPBQ
Inputs: 2-methyl-6-phytyl-1,4-benzoquinone + AdoMet
Outputs: 2,3-dimethyl-6-phytyl-1,4-benzoquinone + AdoHcy
Compartment: chloroplast stroma
Enzyme or catalyst: JcCA0311501.20 [chloroplast inner membrane], methyltransferase activity (EC 2.1.1)
Where:
  AdoMet = S-adenosyl-L-methionine zwitterion
  2,3-dimethyl-6-phytyl-1,4-benzoquinone = (R,R)-2,3-dimethyl-6-phytylhydroquinone
  AdoHcy = S-adenosyl-L-homocysteine zwitterion
Next: step 4

Reaction 4: Conversion of DMPBQ to gamma-tocopherol
Inputs: 2,3-dimethyl-6-phytyl-1,4-benzoquinone
Outputs: gamma-tocopherol
Compartment: chloroplast stroma
Next: step 5

Reaction 5: Conversion of gamma-tocopherol to alpha-tocopherol
Inputs: AdoMet + gamma-tocopherol
Outputs: AdoHcy + alpha-tocopherol
Compartment: chloroplast stroma
Where:
  alpha-tocopherol = (R,R,R)-alpha-tocopherol

Reaction 6: Conversion of MPBQ to delta-tocopherol
Inputs: 2-methyl-6-phytyl-1,4-benzoquinone
Outputs: delta-tocopherol
Compartment: chloroplast stroma
Enzyme or catalyst: JcCB0010451.20, tocopherol cyclase activity (EC 5.5.1.24)
Next: step 7

Reaction 7: Conversion of delta-tocopherol to beta-tocopherol
Inputs: delta-tocopherol + AdoMet
Outputs: beta-tocopherol + AdoHcy
Compartment: chloroplast stroma
Enzyme or catalyst: JcCA0150921.20, tocopherol C-methyltransferase activity (EC 2.1.1.95)

Members (7): JcCA0075381.10, JcCA0098341.10, JcCA0150921.20, JcCA0311501.20, JcCB0010451.20, JcCB0093811.10, JcCB0158231.10